7,8-dihydroneopterin triphosphate biosynthesis in Brugia timori

Class: Cofactor biosynthesis. Proteins placed by automatic annotation (unreviewed entries).

Other members. Genes: BTMF_LOCUS8350 (A0A0R3QRG4), BTMF_LOCUS16026 (A0A0R3RDE0)
